Organism: Coraliomargarita sinensis. Proteins placed by automatic annotation (unreviewed entries).

Sub-pathway: L-cysteine from L-serine
Step 1 of 2: serine O-acetyltransferase (EC 2.3.1.30). Genes: cysE (DDZ13_06955, A0A317ZFU7)
  L-serine + acetyl-CoA = O-acetyl-L-serine + CoA [RHEA:24560]

Pathway: L-cysteine biosynthesis (amino-acid biosynthesis) in Coraliomargarita sinensis.
